Aminosugar metabolism in Alloiococcus otitis ATCC 51267
Subsystem of AGORA2 Alloiococcus otitis ATCC 51267, a genome-scale metabolic model of Alloiococcus otitis ATCC 51267, version 2.01. It holds 10 reactions and 9 genes.

- N-acetylneuraminate => N-acetyl-D-mannosamine + Pyruvate in the cytosol. N-Acetylneuraminate lyase (EC 4.1.3.3), encoded by HMPREF9698_RS04225.
- N-acetyl-D-mannosamine + ATP => N-acetyl-D-mannosamine 6-phosphate(2-) + ADP + H+ in the cytosol. N-Acetyl-D-Mannosamine Kinase (EC 2.7.1.60), encoded by HMPREF9698_RS04235.
- N-acetyl-D-mannosamine 6-phosphate(2-) <=> N-acetyl-D-glucosamine 6-phosphate(2-) in the cytosol. N-acetylmannosamine 6-phosphate epimerase (EC 5.1.3.9), encoded by HMPREF9698_RS04220.
- N-acetyl-D-glucosamine 6-phosphate(2-) + H2O => Acetate + D-Glucosamine 6-phosphate in the cytosol. N-Acetylglucosamine-6-Phosphate Deacetylase (EC 3.5.1.25), encoded by HMPREF9698_RS06490.
- D-Glucosamine 6-phosphate + H2O => D-Fructose 6-phosphate + Ammonium in the cytosol. Glucosamine-6-Phosphate Deaminase (EC 3.5.99.6), encoded by HMPREF9698_RS03265.
- N-Acetyl-D-glucosamine 1-phosphate + H+ + UTP => Diphosphate + UDP-N-acetyl-alpha-D-glucosamine(2-) in the cytosol. UDP-N-Acetylglucosamine Diphosphorylase (EC 2.7.7.23), encoded by HMPREF9698_RS08050 and HMPREF9698_RS08050.
- UDP-N-acetyl-alpha-D-glucosamine(2-) <=> UDP-N-acetyl-D-mannosamine in the cytosol. UDP-N-acetylglucosamine 2-epimerase (EC 5.1.3.14), no gene assigned.
- UDP-N-acetyl-D-mannosamine + Undecaprenyl diphospho N-acetyl-glucosamine <=> N-Acetyl-beta-D-mannosaminyl-1,4-N-acetyl-D- glucosaminyldiphosphoundecaprenol + H+ + UDP in the cytosol. beta-1,4-N-acetylmannosaminyltransferase (EC 2.4.1.187), no gene assigned.
- UDP-N-acetyl-alpha-D-glucosamine(2-) <=> UDP-N-acetyl-D-galactosamine(2-) in the cytosol. UDP-N-Acetylglucosamine 4-Epimerase (EC 5.1.3.7), encoded by HMPREF9698_RS07520.
- Phosphoenolpyruvate + UDP-N-acetyl-alpha-D-glucosamine(2-) <=> phosphate + UDP-N-acetyl-3-O-(1-carboxyvinyl)-D-glucosamine in the cytosol. UDP-N-acetylglucosamine 1-carboxyvinyltransferase (EC 2.5.1.7), encoded by HMPREF9698_RS05295 or HMPREF9698_RS04710.

Genes: HMPREF9698_RS04225, HMPREF9698_RS06490, HMPREF9698_RS04220, HMPREF9698_RS04235, HMPREF9698_RS03265, HMPREF9698_RS07520, HMPREF9698_RS05295, HMPREF9698_RS04710, HMPREF9698_RS08050